One subsystem of EMBL GEMs Richelia intracellularis HH01, a genome-scale metabolic model of Richelia intracellularis HH01: 57 reactions and 33 genes.
The model file names no subsystems; reactions are grouped by the subsystem or pathway that their identifiers have in BiGG, VMH, KEGG or MetaCyc, so a group may be only a fragment of its pathway.

1. Adenylate kinase, EC 2.7.4.3
   AMP + ATP <=> 2 ADP  (cytosol)
   Genes: WP_008231741.1

2. Adentylate kinase (GTP), EC 2.7.4.4
   AMP + GTP <=> ADP + GDP  (cytosol)

3. Adenylate cyclase, EC 4.6.1.1
   ATP => CAMP + Diphosphate  (cytosol)
   Genes: WP_008233742.1

4. 3',5'-cyclic-nucleotide phosphodiesterase, EC 3.1.4.53
   CAMP + H2O => AMP + H+  (cytosol)
   Genes: WP_008231556.1

5. Adenine phosphoribosyltransferase, EC 2.4.2.8
   Adenine + 5-Phospho-alpha-D-ribose 1-diphosphate => AMP + Diphosphate  (cytosol)
   Genes: WP_044304291.1

6. ATP amine hydrolysis (spontaneous), EC 3.5.4.18
   ATP + H+ + H2O => ITP + Ammonium  (cytosol)
   Genes: none (spontaneous)

7. Nucleoside-triphosphatase (ITP), EC 3.6.1.5
   H2O + ITP => H+ + IDP + Phosphate  (cytosol)
   Genes: WP_008234355.1

8. Nucleoside triphosphate pyrophosphorylase (itp), EC 3.6.1.8
   H2O + ITP => H+ + IMP + Diphosphate  (cytosol)
   Genes: WP_008232466.1

9. Cytosine deaminase, EC 3.5.4.1
   Cytosine + H+ + H2O => Ammonium + Uracil  (cytosol)
   Genes: WP_008232870.1

10. Uracil phosphoribosyltransferase, EC 2.4.2.9
   5-Phospho-alpha-D-ribose 1-diphosphate + Uracil => Diphosphate + UMP  (cytosol)
   Genes: WP_008232027.1 or WP_008234237.1

11. 5'-nucleotidase (UMP), EC 3.1.3.5
   H2O + UMP => Phosphate + Uridine  (cytosol)
   Genes: WP_008233256.1

12. UMP kinase, EC 2.7.4.4
   ATP + UMP <=> ADP + UDP  (cytosol)
   Genes: WP_008234181.1 or WP_044304701.1

13. Cytidylate kinase (CMP), EC 2.7.4.25
   ATP + CMP <=> ADP + CDP  (cytosol)
   Genes: WP_008234181.1 or WP_044304701.1

14. Nucleoside-diphosphate kinase (ATP:CDP), EC 2.7.4.6
   ATP + CDP <=> ADP + CTP  (cytosol)
   Genes: WP_008232393.1

15. Nucleoside-triphosphatase (CTP), EC 3.6.1.5
   CTP + H2O => CDP + H+ + Phosphate  (cytosol)
   Genes: WP_008234355.1

16. Pyruvate kinase(4), EC 2.7.1.40
   CDP + H+ + Phosphoenolpyruvate => CTP + Pyruvate  (cytosol)
   Genes: WP_008235186.1

17. Ribonucleoside-diphosphate reductase (CDP), EC 1.17.4.1
   CDP + Reduced thioredoxin => DCDP + H2O + Oxidized thioredoxin  (cytosol)
   Genes: WP_008235234.1 or (WP_008233834.1 and WP_008233844.1)

18. Cytidylate kinase (dCMP), EC 2.7.4.25
   ATP + DCMP <=> ADP + DCDP  (cytosol)
   Genes: WP_008234181.1

19. Nucleoside-diphosphate kinase (ATP:dCDP), EC 2.7.4.6
   ATP + DCDP <=> ADP + DCTP  (cytosol)
   Genes: WP_008232393.1

20. Deoxyadenylate kinase, EC 2.7.4.3
   ATP + DAMP <=> ADP + DADP  (cytosol)
   Genes: WP_008231741.1 or WP_008232724.1

21. Nucleoside-diphosphate kinase (ATP:dADP), EC 2.7.4.6
   ATP + DADP <=> ADP + DATP  (cytosol)
   Genes: WP_008232393.1

22. Diguanylate cyclase
   2 GTP => 2 Diphosphate + Cyclic diguanosine monophosphate  (cytosol)
   Genes: WP_008231868.1 or WP_008232408.1 or WP_008234410.1 or WP_008234811.1 or WP_044259059.1 or WP_081606224.1

23. GTP amine hydrolysis (spontaneous)
   GTP + H+ + H2O => Ammonium + XTP  (cytosol)
   Genes: none (spontaneous)

24. Nucleoside triphosphate pyrophosphorylase (xtp), EC 3.6.1.66
   H2O + XTP => H+ + Diphosphate + Xanthosine 5'-phosphate  (cytosol)
   Genes: WP_008232466.1

25. Linear diguanylate phosphodiesterase
   H2O + 5-Phosphoguanylyl(3->5)guanosine => 2 GMP + H+  (cytosol)

26. Guanylate kinase (GMP:ATP), EC 2.7.4.8
   ATP + GMP <=> ADP + GDP  (cytosol)
   Genes: WP_008233428.1

27. Nucleoside-diphosphate kinase (ATP:GDP), EC 2.7.4.6
   ATP + GDP <=> ADP + GTP  (cytosol)
   Genes: WP_008232393.1

28. Nucleoside-diphosphate kinase (ATP:UDP), EC 2.7.4.6
   ATP + UDP <=> ADP + UTP  (cytosol)
   Genes: WP_008232393.1

29. Nicotinate-nucleotide adenylyltransferase, EC 2.7.7.18
   ATP + H+ + Nicotinate D-ribonucleotide <=> Deamino-NAD+ + Diphosphate  (cytosol)
   Genes: WP_044304914.1

30. 5'-nucleotidase (CMP), EC 3.1.3.91
   CMP + H2O => Cytidine + Phosphate  (cytosol)
   Genes: WP_008232054.1

31. 5'-nucleotidase (AMP), EC 3.1.3.5
   AMP + H2O => Adenosine + Phosphate  (cytosol)
   Genes: WP_008232054.1

32. Adenosine deaminase, EC 3.5.4.4
   Adenosine + H+ + H2O => Inosine + Ammonium  (cytosol)
   Genes: WP_008235281.1

33. Purine-nucleoside phosphorylase (Inosine), EC 2.4.2.15
   Inosine + Phosphate <=> Hypoxanthine + Alpha-D-Ribose 1-phosphate  (cytosol)

34. Hypoxanthine dehydrogenase, EC 1.17.1.4
   H2O + Hypoxanthine + NAD+ => H+ + NADH + Xanthine  (cytosol)

35. Xanthine phosphoribosyltransferase, EC 2.4.2.8
   5-Phospho-alpha-D-ribose 1-diphosphate + Xanthine => Diphosphate + Xanthosine 5'-phosphate  (cytosol)
   Genes: WP_008231992.1

36. Hypoxanthine phosphoribosyltransferase (Hypoxanthine), EC 2.4.2.8
   Hypoxanthine + 5-Phospho-alpha-D-ribose 1-diphosphate => IMP + Diphosphate  (cytosol)
   Genes: WP_008231992.1

37. Nucleoside-triphosphatase (GTP), EC 3.6.5.6
   GTP + H2O => GDP + H+ + Phosphate  (cytosol)
   Genes: WP_008234355.1

38. Nucleoside triphosphate pyrophosphorylase (gtp), EC 3.6.1.8
   GTP + H2O => GMP + H+ + Diphosphate  (cytosol)
   Genes: WP_008232382.1

39. Pyruvate kinase(2), EC 2.7.1.40
   H+ + Phosphoenolpyruvate + UDP => Pyruvate + UTP  (cytosol)
   Genes: WP_008235186.1

40. Pyruvate kinase(3), EC 2.7.1.40
   GDP + H+ + Phosphoenolpyruvate => GTP + Pyruvate  (cytosol)
   Genes: WP_008235186.1

41. Ribonucleoside-diphosphate reductase (ADP), EC 1.17.4.1
   ADP + Reduced thioredoxin => DADP + H2O + Oxidized thioredoxin  (cytosol)
   Genes: WP_008235234.1 or (WP_008233834.1 and WP_008233844.1)

42. Ribonucleoside-diphosphate reductase (GDP), EC 1.17.4.1
   GDP + Reduced thioredoxin => DGDP + H2O + Oxidized thioredoxin  (cytosol)
   Genes: WP_008235234.1 or (WP_008233834.1 and WP_008233844.1)

43. Nucleoside-diphosphate kinase (ATP:dGDP), EC 2.7.4.6
   ATP + DGDP <=> ADP + DGTP  (cytosol)
   Genes: WP_008232393.1

44. Nucleoside triphosphate pyrophosphorylase (dgtp), EC 3.6.1.19
   DGTP + H2O => DGMP + H+ + Diphosphate  (cytosol)
   Genes: WP_008232382.1

45. 5'-nucleotidase (dGMP), EC 3.1.3.89
   DGMP + H2O => Deoxyguanosine + Phosphate  (cytosol)

46. Purine-nucleoside phosphorylase (Deoxyguanosine), EC 2.4.2.4
   Deoxyguanosine + Phosphate <=> 2-Deoxy-D-ribose 1-phosphate + Guanine  (cytosol)

47. Guanine phosphoribosyltransferase, EC 2.4.2.8
   Guanine + 5-Phospho-alpha-D-ribose 1-diphosphate => GMP + Diphosphate  (cytosol)
   Genes: WP_008231992.1

48. Ribonucleoside-diphosphate reductase (UDP), EC 1.17.4.1
   Reduced thioredoxin + UDP => DUDP + H2O + Oxidized thioredoxin  (cytosol)
   Genes: WP_008235234.1 or (WP_008233834.1 and WP_008233844.1)

49. Nucleoside-diphosphate kinase (ATP:dUDP), EC 2.7.4.6
   ATP + DUDP <=> ADP + DUTP  (cytosol)
   Genes: WP_008232393.1

50. DUTP diphosphatase, EC 3.6.1.23
   DUTP + H2O => DUMP + H+ + Diphosphate  (cytosol)
   Genes: WP_008234887.1

51. 5'-nucleotidase (dUMP), EC 3.1.3.89
   DUMP + H2O => Deoxyuridine + Phosphate  (cytosol)
   Genes: WP_008233256.1

52. Deoxyuridine kinase (ATP:Deoxyuridine), EC 2.7.1.21
   ATP + Deoxyuridine => ADP + DUMP + H+  (cytosol)
   Genes: WP_044304549.1

53. Uridylate kinase (dUMP), EC 2.7.4.9
   ATP + DUMP <=> ADP + DUDP  (cytosol)
   Genes: WP_008234181.1 or WP_008235628.1

54. DTMP kinase, EC 2.7.4.9
   ATP + DTMP <=> ADP + DTDP  (cytosol)
   Genes: WP_008235628.1

55. Nucleoside-diphosphate kinase (ATP:dTDP), EC 2.7.4.6
   ATP + DTDP <=> ADP + DTTP  (cytosol)
   Genes: WP_008232393.1

56. 5'-nucleotidase (dTMP), EC 3.1.3.89
   DTMP + H2O => Phosphate + Thymidine  (cytosol)
   Genes: WP_008233256.1

57. Thymidine kinase (ATP:thymidine), EC 2.7.1.21
   ATP + Thymidine => ADP + DTMP + H+  (cytosol)
   Genes: WP_044304549.1

Subsystem: Nucleotide Salvage Pathway